MapMan bin: Protein translocation > peroxisome > importomer translocation system > receptor polyubiquitination system
Species: Amborella trichopoda
Database: MapMan bin assignment (PLAZA 5.0)
Identifier: 23.4.1.4
Parent bin: Protein translocation > peroxisome > importomer translocation system
Child terms with annotated genes: Protein translocation > peroxisome > importomer translocation system > receptor polyubiquitination system > component Pex2 (1); Protein translocation > peroxisome > importomer translocation system > receptor polyubiquitination system > component Pex10 (1)

Protein translocation > peroxisome > importomer translocation system > receptor polyubiquitination system > component Pex2 (1):
ATR0315G165

Protein translocation > peroxisome > importomer translocation system > receptor polyubiquitination system > component Pex10 (1):
- ATR0598G074
